Organism: Penicillium griseofulvum. Proteins placed by automatic annotation (unreviewed entries).

Sub-pathway: (S)-allantoin from urate
Step 1 of 3: factor independent urate hydroxylase (EC 1.7.3.3). Genes: PGRI_072770 (A0A135LYV0)
  urate + O2 + H2O = 5-hydroxyisourate + H2O2 [RHEA:21368]

Pathway: urate degradation (purine metabolism) in Penicillium griseofulvum.
